Agmatine biosynthesis in Tuwongella immobilis

Class: Amine and polyamine biosynthesis. Proteins placed by automatic annotation (unreviewed entries).

Sub-pathway: agmatine from L-arginine
Step 1 of 1: arginine decarboxylase (EC 4.1.1.19). Genes: speA (GMBLW1_29020, A0A6C2YHQ3)
  L-arginine + H(+) = agmatine + CO2 [RHEA:17641]
